Lipopolysaccharide biosynthesis in Azospirillum griseum

Class: Bacterial outer membrane biogenesis. Proteins placed by automatic annotation (unreviewed entries).

Member: 3-deoxy-8-phosphooctulonate synthase (EC 2.5.1.55). Genes: kdsA (EJ903_03445, A0A431VM66)
  D-arabinose 5-phosphate + phosphoenolpyruvate + H2O = 3-deoxy-alpha-D-manno-2-octulosonate-8-phosphate + phosphate [RHEA:14053]
